Malonyl-CoA biosynthesis in Aphanothece hegewaldii CCALA 016

Class: Lipid metabolism. Proteins placed by automatic annotation (unreviewed entries).

Sub-pathway: malonyl-CoA from acetyl-CoA
Step 1 of 1: biotin carboxylase (EC 6.3.4.14). Genes: accC (C7H19_06945, A0A2T1M0L4)
  N(6)-biotinyl-L-lysyl-[protein] + hydrogencarbonate + ATP = N(6)-carboxybiotinyl-L-lysyl-[protein] + ADP + phosphate + H(+) [RHEA:13501]
Step 1 of 1: acetyl-CoA carboxytransferase (EC 2.1.3.15). Genes: accD (C7H19_10460, A0A2T1LY85), accA (C7H19_05230, A0A2T1M135)
  N(6)-carboxybiotinyl-L-lysyl-[protein] + acetyl-CoA = N(6)-biotinyl-L-lysyl-[protein] + malonyl-CoA [RHEA:54728]
